Menaquinone biosynthesis in Tichowtungia aerotolerans S-5007

Genome GCF_009905215.1 (Other_Bacteria); 3 of 12 orthologous groups present.

- MenE/FadK, O-succinylbenzoic acid-CoA ligase (COG0318; EC 6.2.1.26): GT409_RS09395 (WP_160628843.1, 509 aa), GT409_RS10030 (WP_160628956.1, 499 aa)
  2-succinylbenzoate + ATP + CoA = 2-succinylbenzoyl-CoA + AMP + diphosphate
- FadM, 1,4-dihydroxy-2-naphthoyl-CoA hydrolase (COG0824; EC 3.1.2.28): GT409_RS02220 (WP_160626526.1, 144 aa), GT409_RS14380 (WP_160629750.1, 136 aa)
  1,4-dihydroxy-2-naphthoyl-CoA + H2O = 1,4-dihydroxy-2-naphthoate + CoA + H(+)
- MenA, 1,4-dihydroxy-2-naphthoate polyprenyltransferase (COG1575; EC 2.5.1.74): GT409_RS00015 (WP_160625930.1, 298 aa)
  an all-trans-polyprenyl diphosphate + 1,4-dihydroxy-2-naphthoate + H(+) = a 2-demethylmenaquinol + CO2 + diphosphate
Not found in this genome: MenF (COG1169), MenD (COG1165), MenH (COG0596), MenC (COG1441), MenB (COG0447), MqnA (COG1427), Add (COG1816), MtnN (COG0775), MqnD (COG2107)
